# Cellular respiration > oxidative phosphorylation > NADH dehydrogenase complex > assembly > assembly factor (NDUFAF4)

Organism: Chenopodium quinoa
Source: MapMan bin assignment (MapMan store resource 546)

Genes assigned to this bin (4):
- aur62038617-ra
- aur62043167-ra
- aur62038616-ra
- aur62036825-ra

Identifier: 2.4.1.5.5
Parent bin: Cellular respiration > oxidative phosphorylation > NADH dehydrogenase complex > assembly
